# Nucleotide metabolism > pyrimidines > de novo biosynthesis > carbamoyl phosphate synthetase heterodimer

Organism: Trifolium pratense
Source: MapMan bin assignment (PLAZA 5.0)

Nucleotide metabolism > pyrimidines > de novo biosynthesis > carbamoyl phosphate synthetase heterodimer > large subunit (1):
- TPR.G11612

Nucleotide metabolism > pyrimidines > de novo biosynthesis > carbamoyl phosphate synthetase heterodimer > small subunit (2):
- TPR.G18713
- TPR.G3506

Identifier: 6.2.1.1
Parent bin: Nucleotide metabolism > pyrimidines > de novo biosynthesis
Child terms with annotated genes: Nucleotide metabolism > pyrimidines > de novo biosynthesis > carbamoyl phosphate synthetase heterodimer > large subunit (1); Nucleotide metabolism > pyrimidines > de novo biosynthesis > carbamoyl phosphate synthetase heterodimer > small subunit (2)
